Pyrimidine synthesis in Borkfalkia ceftriaxoniphila HDS1380
Subsystem of AGORA2 Borkfalkia ceftriaxoniphila HDS1380, a genome-scale metabolic model of Borkfalkia ceftriaxoniphila HDS1380, version 2.01. It holds 9 reactions and 14 genes.

- 2 ATP + L-glutamine + Water + Bicarbonate -> 2 ADP + Carbamoyl phosphate + L-glutamate + 2 proton + hydrogenphosphate in the cytosol. Carbamoyl-Phosphate Synthase (Glutamine-Hydrolysing) (EC 6.3.5.5), encoded by Candidatus_Borkfalki_ceftriaxoniphila_HDS1380.RAST.CDS.120 and Candidatus_Borkfalki_ceftriaxoniphila_HDS1380.RAST.CDS.121.
- L-aspartate + Carbamoyl phosphate -> N-Carbamoyl-L-aspartate + proton + hydrogenphosphate in the cytosol. aspartate carbamoyltransferase (EC 2.1.3.2), encoded by Candidatus_Borkfalki_ceftriaxoniphila_HDS1380.RAST.CDS.1908.
- (S)-dihydroorotate + Water <-> N-Carbamoyl-L-aspartate + proton in the cytosol. Dihydroorotase (EC 3.5.2.3), encoded by Candidatus_Borkfalki_ceftriaxoniphila_HDS1380.RAST.CDS.1907.
- ATP + L-glutamine + Water + UTP -> ADP + CTP + L-glutamate + 2 proton + hydrogenphosphate in the cytosol. CTP Synthase (Glutamine) (EC 6.3.4.2), encoded by Candidatus_Borkfalki_ceftriaxoniphila_HDS1380.RAST.CDS.1553.
- (S)-dihydroorotate + Ubiquinone-8 -> Orotate + Ubiquinol-8 in the cytosol. dihydoorotic acid dehydrogenase (quinone8) (EC 1.3.5.2), encoded by Candidatus_Borkfalki_ceftriaxoniphila_HDS1380.RAST.CDS.1904 and Candidatus_Borkfalki_ceftriaxoniphila_HDS1380.RAST.CDS.1903.
- Orotate + 5-Phospho-alpha-D-ribose 1-diphosphate -> Orotidine 5-phosphate + Diphosphate in the cytosol. Orotidine-5-phosphate pyrophosphate phosphoribosyltransferase (EC 2.4.2.10), encoded by Candidatus_Borkfalki_ceftriaxoniphila_HDS1380.RAST.CDS.1906.
- proton + Orotidine 5-phosphate -> Carbon dioxide + UMP in the cytosol. Orotidine-5-Phosphate Decarboxylase (EC 4.1.1.23), encoded by Candidatus_Borkfalki_ceftriaxoniphila_HDS1380.RAST.CDS.1905.
- (S)-dihydroorotate + Menaquinone 8 -> Menaquinol 8 + Orotate in the cytosol. dihydroorotic acid (menaquinone-8) (EC 1.3.5.2), encoded by Candidatus_Borkfalki_ceftriaxoniphila_HDS1380.RAST.CDS.1903 and Candidatus_Borkfalki_ceftriaxoniphila_HDS1380.RAST.CDS.1904.
- alpha-D-Ribose 5-phosphate + uracil <-> Water + Pseudouridine 5-phosphate in the cytosol. yUMP synthetase (EC 4.2.1.70), encoded by (Candidatus_Borkfalki_ceftriaxoniphila_HDS1380.RAST.CDS.1717 and Candidatus_Borkfalki_ceftriaxoniphila_HDS1380.RAST.CDS.2114) or (unknown gene and Candidatus_Borkfalki_ceftriaxoniphila_HDS1380.RAST.CDS.1826 and unknown gene and Candidatus_Borkfalki_ceftriaxoniphila_HDS1380.RAST.CDS.297 and Candidatus_Borkfalki_ceftriaxoniphila_HDS1380.RAST.CDS.1648 and unknown gene).